Organism: Metabacillus idriensis. Proteins placed by automatic annotation (unreviewed entries).

Sub-pathway: chorismate from D-erythrose 4-phosphate and phosphoenolpyruvate
Step 2 of 7: 3-dehydroquinate synthase (EC 4.2.3.4). Genes: aroB (GJU41_17195, A0A6I2MGX9)
  7-phospho-2-dehydro-3-deoxy-D-arabino-heptonate = 3-dehydroquinate + phosphate [RHEA:21968]
Step 3 of 7: 3-dehydroquinate dehydratase (EC 4.2.1.10). Genes: aroQ (GJU41_16910, A0A6I2ME89)
  3-dehydroquinate = 3-dehydroshikimate + H2O [RHEA:21096]
Step 4 of 7: shikimate dehydrogenase (NADP(+)) (EC 1.1.1.25). Genes: aroE (GJU41_18340, A0A6I2MBZ9)
  shikimate + NADP(+) = 3-dehydroshikimate + NADPH + H(+) [RHEA:17737]
Step 5 of 7: shikimate kinase (EC 2.7.1.71). Genes: aroK (GJU41_17025, A0A6I2MES6)
  shikimate + ATP = 3-phosphoshikimate + ADP + H(+) [RHEA:13121]
Step 6 of 7: 3-phosphoshikimate 1-carboxyvinyltransferase (EC 2.5.1.19). Genes: aroA (GJU41_17245, A0A6I2MGY7)
  3-phosphoshikimate + phosphoenolpyruvate = 5-O-(1-carboxyvinyl)-3-phosphoshikimate + phosphate [RHEA:21256]
Step 7 of 7: chorismate synthase (EC 4.2.3.5). Genes: aroC (GJU41_17190, A0A6I2MBR9)
  5-O-(1-carboxyvinyl)-3-phosphoshikimate = chorismate + phosphate [RHEA:21020]

Pathway: chorismate biosynthesis (metabolic intermediate biosynthesis) in Metabacillus idriensis.
